O-Antigen nucleotide sugar biosynthesis - Leptospira noguchii
KEGG pathway lno00541
Organism: Leptospira noguchii (Prokaryotes > Bacteria > Spirochaetota > Leptospira)
Projected from a reference pathway through KEGG orthologs, so not all of it need apply to this organism.
Class: Metabolism > Glycan biosynthesis and metabolism

CMP-KDO biosynthesis, ribulose-5P => CMP-KDO (module M00063, complete in this genome):
1. D-Ribulose 5-phosphate <=> D-Arabinose 5-phosphate. D-Arabinose 5-phosphate <=> D-Ribulose 5-phosphate (R01530, EC 5.3.1.13). Catalysed by arabinose-5-phosphate isomerase: MAL08_00215.
2. D-Arabinose 5-phosphate => 3-Deoxy-D-manno-octulosonate 8-phosphate. 3-Deoxy-D-manno-octulosonate 8-phosphate + Orthophosphate <=> Phosphoenolpyruvate + D-Arabinose 5-phosphate + H2O (R03254, EC 2.5.1.55). Catalysed by 2-dehydro-3-deoxyphosphooctonate aldolase (KDO 8-P synthase): kdsA (MAL08_10345), kdsA (MAL08_11170).
3. 3-Deoxy-D-manno-octulosonate 8-phosphate => 3-Deoxy-D-manno-octulosonate. 3-Deoxy-D-manno-octulosonate 8-phosphate + H2O <=> 3-Deoxy-D-manno-octulosonate + Orthophosphate (R03350, EC 3.1.3.45). Catalysed by 3-deoxy-D-manno-octulosonate 8-phosphate phosphatase (KDO 8-P phosphatase): MAL08_11100.
4. 3-Deoxy-D-manno-octulosonate => CMP-3-deoxy-D-manno-octulosonate. CTP + 3-Deoxy-D-manno-octulosonate <=> Diphosphate + CMP-3-deoxy-D-manno-octulosonate (R03351, EC 2.7.7.38). Catalysed by 3-deoxy-manno-octulosonate cytidylyltransferase (CMP-KDO synthetase): kdsB (MAL08_02125), MAL08_11125.

dTDP-L-Rha biosynthesis, Glc-1P => dTDP-L-Rha (module M00793, complete in this genome):
1. D-Glucose 1-phosphate => dTDP-glucose. dTTP + D-Glucose 1-phosphate <=> Diphosphate + dTDP-glucose (R02328, EC 2.7.7.24). Catalysed by glucose-1-phosphate thymidylyltransferase: rfbA (MAL08_10950), MAL08_14920.
2. dTDP-glucose => dTDP-4-oxo-6-deoxy-D-glucose. dTDP-glucose <=> dTDP-4-oxo-6-deoxy-D-glucose + H2O (R06513, EC 4.2.1.46). Catalysed by dTDP-glucose 4,6-dehydratase: rfbB (MAL08_10955).
3. dTDP-4-oxo-6-deoxy-D-glucose <=> dTDP-4-dehydro-beta-L-rhamnose (R06514, EC 5.1.3.13). Catalysed by dTDP-4-dehydrorhamnose 3,5-epimerase: rfbC (MAL08_10965).
4. dTDP-4-dehydro-beta-L-rhamnose => dTDP-L-rhamnose. dTDP-L-rhamnose + NADP+ <=> dTDP-4-dehydro-beta-L-rhamnose + NADPH + H+ (R02777, EC 1.1.1.133). Catalysed by dTDP-4-dehydrorhamnose reductase: rfbD (MAL08_10960), MAL08_11230.

UDP-L-FucNAc biosynthesis, UDP-GlcNAc => UDP-L-FucNAc (module M00923, complete in this genome):
1. UDP-N-acetyl-alpha-D-glucosamine => UDP-2-acetamido-2,6-dideoxy-beta-L-arabino-hexos-4-ulose. UDP-N-acetyl-alpha-D-glucosamine <=> UDP-2-acetamido-2,6-dideoxy-beta-L-arabino-hexos-4-ulose + H2O (R09697, EC 4.2.1.115). Catalysed by UDP-N-acetylglucosamine 4,6-dehydratase: MAL08_11055.
2. UDP-2-acetamido-2,6-dideoxy-beta-L-arabino-hexos-4-ulose <=> UDP-2-acetamido-2,6-dideoxy-beta-L-lyxo-4-hexulose (R12553, EC 1.1.1.367). Catalysed by UDP-2-acetamido-2,6-beta-L-arabino-hexul-4-ose reductase: MAL08_11050.
3. UDP-2-acetamido-2,6-dideoxy-beta-L-lyxo-4-hexulose => UDP-2-acetamido-2,6-dideoxy-beta-L-talose. UDP-2-acetamido-2,6-dideoxy-beta-L-lyxo-4-hexulose + NADPH + H+ <=> UDP-2-acetamido-2,6-dideoxy-beta-L-talose + NADP+ (R12552, EC 1.1.1.367). Catalysed by UDP-2-acetamido-2,6-beta-L-arabino-hexul-4-ose reductase: MAL08_11050.
4. UDP-2-acetamido-2,6-dideoxy-beta-L-talose <=> UDP-N-acetyl-beta-L-fucosamine (R10676, EC 5.1.3.28). Catalysed by UDP-N-acetyl-L-fucosamine synthase: wecB (MAL08_11045).

GDP-D-Rha biosynthesis, GDP-Man => GDP-D-Rha (module M01018, complete in this genome):
1. GDP-mannose => GDP-4-dehydro-6-deoxy-D-mannose. GDP-mannose <=> GDP-4-dehydro-6-deoxy-D-mannose + H2O (R00888, EC 4.2.1.47). Catalysed by GDPmannose 4,6-dehydratase: gmd (MAL08_01600).
2. GDP-4-dehydro-6-deoxy-D-mannose => GDP-6-deoxy-D-mannose. GDP-6-deoxy-D-mannose + NAD+ <=> GDP-4-dehydro-6-deoxy-D-mannose + NADH + H+ (R03397, EC 1.1.1.281). Catalysed by GDP-4-dehydro-6-deoxy-D-mannose reductase: MAL08_01050. Alternatively: GDP-6-deoxy-D-mannose + NADP+ <=> GDP-4-dehydro-6-deoxy-D-mannose + NADPH + H+ (R03399, EC 1.1.1.281). Catalysed by GDP-4-dehydro-6-deoxy-D-mannose reductase: MAL08_01050.

ADP-LDmanHep biosynthesis, sedoheptulose-7P => ADP-LDmanHep (module M00064, partly present):
1. Sedoheptulose 7-phosphate <=> D-glycero-beta-D-manno-Heptose 7-phosphate (R05645, EC 5.3.1.28). Catalysed by D-sedoheptulose 7-phosphate isomerase: MAL08_09765, MAL08_11355.
2. D-glycero-beta-D-manno-Heptose 7-phosphate => D-glycero-beta-D-manno-Heptose 1,7-bisphosphate. ATP + D-glycero-beta-D-manno-Heptose 7-phosphate <=> ADP + D-glycero-beta-D-manno-Heptose 1,7-bisphosphate (R05646, EC 2.7.1.167). Catalysed by D-glycero-beta-D-manno-heptose-7-phosphate kinase: rfaE1 (MAL08_10360).
3. D-glycero-beta-D-manno-Heptose 1,7-bisphosphate => D-glycero-beta-D-manno-Heptose 1-phosphate. Reaction R05647. No gene is listed for this step.
4. D-glycero-beta-D-manno-Heptose 1-phosphate => ADP-D-glycero-beta-D-manno-heptose. ATP + D-glycero-beta-D-manno-Heptose 1-phosphate <=> Diphosphate + ADP-D-glycero-beta-D-manno-heptose (R05644, EC 2.7.7.70). Catalysed by D-glycero-beta-D-manno-heptose 1-phosphate adenylyltransferase: rfaE2 (MAL08_10355).
5. ADP-D-glycero-beta-D-manno-heptose <=> ADP-L-glycero-beta-D-manno-heptose (R05176, EC 5.1.3.20). Catalysed by ADP-L-glycero-D-manno-heptose 6-epimerase: rfaD (MAL08_09980).

Further reactions:
UDP-glucose => UDP-glucuronate. UDP-glucose + H2O + 2 NAD+ <=> UDP-glucuronate + 2 NADH + 2 H+ (R00286, EC 1.1.1.22). Catalysed by UDPglucose 6-dehydrogenase: MAL08_07035.
Sedoheptulose 7-phosphate <=> D-glycero-alpha-D-manno-Heptose 7-phosphate (R09769, EC 5.3.1.28). Catalysed by D-sedoheptulose 7-phosphate isomerase: MAL08_09765, MAL08_11355.
GDP-4-dehydro-6-deoxy-D-mannose => GDP-L-fucose. GDP-L-fucose + NADP+ <=> GDP-4-dehydro-6-deoxy-D-mannose + NADPH + H+ (R05692, EC 1.1.1.271). Catalysed by GDP-L-fucose synthase: MAL08_11365.
D-Mannose 1-phosphate <=> GDP-mannose. GTP + D-Mannose 1-phosphate <=> Diphosphate + GDP-mannose (R00885, EC 2.7.7.13). Catalysed by mannose-1-phosphate guanylyltransferase: MAL08_11345; mannose-1-phosphate guanylyltransferase: MAL08_07265.
D-Glucose 1-phosphate <=> UDP-glucose. UTP + D-Glucose 1-phosphate <=> Diphosphate + UDP-glucose (R00289, EC 2.7.7.9). Catalysed by UTP--glucose-1-phosphate uridylyltransferase: MAL08_18510.
N-Acetyl-alpha-D-glucosamine 1-phosphate => UDP-N-acetyl-alpha-D-glucosamine. UTP + N-Acetyl-alpha-D-glucosamine 1-phosphate <=> Diphosphate + UDP-N-acetyl-alpha-D-glucosamine (R00416, EC 2.7.7.23). Catalysed by UDP-N-acetylglucosamine pyrophosphorylase: MAL08_15005.

Modules complete in this genome:
CMP-KDO biosynthesis, ribulose-5P => CMP-KDO (M00063)
dTDP-L-Rha biosynthesis, Glc-1P => dTDP-L-Rha (M00793)
UDP-L-FucNAc biosynthesis, UDP-GlcNAc => UDP-L-FucNAc (M00923)
GDP-L-Fuc biosynthesis, GDP-Man => GDP-L-Fuc (M01016)
GDP-D-Rha biosynthesis, GDP-Man => GDP-D-Rha (M01018)
